Organism: Lentilactobacillus kisonensis DSM 19906 = JCM 15041. Proteins placed by automatic annotation (unreviewed entries).

Sub-pathway: CO(2) and NH(3) from carbamoyl phosphate
Step 1 of 1: carbamate kinase (EC 2.7.2.2). Genes: FC98_GL002146 (A0A0R1NHA5), FC98_GL002377 (A0A0R1P0S4)
  hydrogencarbonate + NH4(+) + ATP = carbamoyl phosphate + ADP + H2O + H(+) [RHEA:10152]

Pathway: carbamoyl phosphate degradation (metabolic intermediate metabolism) in Lentilactobacillus kisonensis DSM 19906 = JCM 15041.
